One subsystem of EMBL GEMs Legionella gratiana Lyon 8420412, a genome-scale metabolic model of Legionella gratiana Lyon 8420412: 9 reactions and 10 genes.
The model file names no subsystems; reactions are grouped by the subsystem or pathway that their identifiers have in BiGG, VMH, KEGG or MetaCyc, so a group may be only a fragment of its pathway.

- D-Glucose 6-phosphate + NADP+ <-> 6-phospho-D-glucono-1,5-lactone + H+ + NADPH in the cytosol. Glucose 6-phosphate dehydrogenase (EC 1.1.1.49), encoded by WP_058499794.1.
- 6-phospho-D-glucono-1,5-lactone + H2O -> 6-Phospho-D-gluconate + H+ in the cytosol. 6-phosphogluconolactonase (EC 3.1.1.31), encoded by WP_058499795.1.
- 6-Phospho-D-gluconate -> 2-Dehydro-3-deoxy-D-gluconate 6-phosphate + H2O in the cytosol. 6-phosphogluconate dehydratase (EC 4.2.1.12), encoded by WP_058499796.1.
- 2-Dehydro-3-deoxy-D-gluconate 6-phosphate -> Glyceraldehyde 3-phosphate + Pyruvate in the cytosol. 2-dehydro-3-deoxy-phosphogluconate aldolase (EC 4.1.2.55), encoded by WP_058499160.1 or WP_058499798.1.
- Alpha-D-Ribose 5-phosphate + D-Xylulose 5-phosphate <-> Glyceraldehyde 3-phosphate + Sedoheptulose 7-phosphate in the cytosol. Transketolase (EC 2.2.1.1), encoded by WP_058498619.1.
- D-Erythrose 4-phosphate + D-Xylulose 5-phosphate <-> D-Fructose 6-phosphate + Glyceraldehyde 3-phosphate in the cytosol. Transketolase (EC 2.2.1.1), encoded by WP_058498619.1.
- D-Glucose 6-phosphate <-> Beta D glucose 6 phosphate in the cytosol. Glucose 6 phosphate isomerase (EC 5.3.1.9), encoded by WP_058500045.1.
- Alpha-D-Ribose 5-phosphate <-> D-Ribulose 5-phosphate in the cytosol. Ribose-5-phosphate isomerase (EC 5.3.1.6), encoded by WP_058498552.1 or WP_058499185.1.
- D-Ribulose 5-phosphate <-> D-Xylulose 5-phosphate in the cytosol. Ribulose 5-phosphate 3-epimerase (EC 5.1.3.1), encoded by WP_058497991.1.

Subsystem: Pentose phosphate pathway